Selenocysteinyl-tRNA(Sec) biosynthesis in Legionella drancourtii LLAP12

Class: Aminoacyl-tRNA biosynthesis. Proteins placed by automatic annotation (unreviewed entries).

Sub-pathway: L-seryl-tRNA(Sec) from L-serine and tRNA(Sec)
Step 1 of 1: serine--tRNA ligase (EC 6.1.1.11). Genes: serS (LDG_8598, G9ETG6)
  tRNA(Sec) + L-serine + ATP = L-seryl-tRNA(Sec) + AMP + diphosphate + H(+) [RHEA:42580]
  tRNA(Ser) + L-serine + ATP = L-seryl-tRNA(Ser) + AMP + diphosphate + H(+) [RHEA:12292]
